GMP biosynthesis in Sutterella parvirubra YIT 11816

Class: Purine metabolism. Proteins placed by automatic annotation (unreviewed entries).

Sub-pathway: GMP from XMP (L-Gln route)
Step 1 of 1: GMP synthase (glutamine-hydrolyzing) (EC 6.3.5.2). Genes: guaA (HMPREF9440_00576, H3KCX2)
  XMP + L-glutamine + ATP + H2O = GMP + L-glutamate + AMP + diphosphate + 2 H(+) [RHEA:11680]
